A KEGG organism pathway
Organism: Enterococcus durans (Prokaryotes > Bacteria > Bacilli > Enterococcus)
Genes are placed on KEGG's reference pathway by orthology. The organism may not use every step.
Only part of this genome's gene assignments is listed here.

Interactions and regulation (reference wiring, genes placed by orthology):
Key: -> activation, -| inhibition, => induced expression, =| repressed expression, --- binding, -+- dissociation, ..> indirect effect, -/- lost interaction, ... state change.
LIU_05010 [dltC] --- D-Alanine

Genes:
LIU_11365: cell wall hydrolase [K01448; EC 3.5.1.28]
LIU_05000: D-alanine--poly(phosphoribitol) ligase subunit 1 [K03367; EC 6.1.1.13]
LIU_05015: D-alanine transfer protein [K03740]
LIU_07480: peptidyl-prolyl cis-trans isomerase A (cyclophilin A) [K03767; EC 5.2.1.8]
LIU_02945: serine protease Do [K04771; EC 3.4.21.107]
LIU_05010: D-alanine--poly(phosphoribitol) ligase subunit 2 [K14188; EC 6.1.1.13]
LIU_02115: lysyl-tRNA synthetase [K14205; EC 2.3.2.3]

This pathway is Cationic antimicrobial peptide (CAMP) resistance - Enterococcus durans.
KEGG pathway edu01503
Class: Human Diseases > Drug resistance: antimicrobial
